Organism: Nocardioides immobilis. Proteins placed by automatic annotation (unreviewed entries).

Sub-pathway: CO(2) and NH(3) from urea (urease route)
Step 1 of 1: urease (EC 3.5.1.5). Genes: ureC (D0Z08_20290, A0A417XXR1), ureC (D0Z08_10260, A0A417Y397)
  urea + 2 H2O + H(+) = hydrogencarbonate + 2 NH4(+) [RHEA:20557]

Pathway: urea degradation (nitrogen metabolism) in Nocardioides immobilis.
